MapMan bin: Protein biosynthesis > organelle machinery > plastidial ribosome > large ribosomal subunit proteome > component psRPL19
Species: Schrenkiella parvula
Database: MapMan bin assignment (PLAZA 5.0)
Identifier: 17.7.2.1.17
Parent bin: Protein biosynthesis > organelle machinery > plastidial ribosome > large ribosomal subunit proteome

Genes assigned to this bin (2):
- Sp2g11990
- Sp7g16600
